Menaquinone biosynthesis in Cutibacterium acnes KPA171202

Genome GCF_000008345.1 (Actinomycetota); 9 of 12 orthologous groups present.

- MenF, Isochorismate synthase (COG1169; EC 5.4.4.2): PPA_RS04570 (WP_002515532.1, 401 aa), PPA_RS09750 (WP_002530655.1, 387 aa)
- MenD, 2-succinyl-5-enolpyruvyl-6-hydroxy-3-cyclohexene-1-carboxylate synthase (COG1165; EC 2.2.1.9): PPA_RS04565 (WP_002515465.1, 508 aa)
- MenH, 2-succinyl-6-hydroxy-2,4-cyclohexadiene-1-carboxylate synthase (COG0596; EC 4.2.99.20): PPA_RS05555 (WP_002531396.1, 272 aa), PPA_RS08165 (WP_002516974.1, 313 aa), PPA_RS10950 (WP_011184005.1, 415 aa)
- MenE/FadK, O-succinylbenzoic acid-CoA ligase (COG0318; EC 6.2.1.26): PPA_RS04580 (WP_002513817.1, 394 aa), PPA_RS06495 (WP_002524911.1, 483 aa), PPA_RS08710 (WP_002531244.1, 557 aa)
- MenB, 1,4-dihydroxy-2-naphthoyl-CoA synthase (COG0447; EC 4.1.3.36): PPA_RS04585 (WP_230606399.1, 304 aa)
- FadM, 1,4-dihydroxy-2-naphthoyl-CoA hydrolase (COG0824; EC 3.1.2.28): PPA_RS08230 (WP_002517011.1, 281 aa)
- MenA, 1,4-dihydroxy-2-naphthoate polyprenyltransferase (COG1575; EC 2.5.1.74): PPA_RS09775 (WP_002523398.1, 292 aa)
- Add, 6-amino-6-deoxyfutalosine deaminase (COG1816; EC 3.5.4.40): PPA_RS11495 (WP_002519568.1, 341 aa)
- MtnN, Futalosine hydrolase (COG0775; EC 3.2.2.26): PPA_RS05515 (WP_002518978.1, 229 aa)
Not found in this genome: MenC (COG1441), MqnA (COG1427), MqnD (COG2107)
